7,8-dihydroneopterin triphosphate biosynthesis in Semnornis frantzii

Class: Cofactor biosynthesis. Proteins placed by automatic annotation (unreviewed entries).

Sub-pathway: 7,8-dihydroneopterin triphosphate from GTP
Step 1 of 1: GTP cyclohydrolase I (EC 3.5.4.16). Genes: Gch1 (SEMFRA_R02018, A0A7L2IE27)
  GTP + H2O = 7,8-dihydroneopterin 3'-triphosphate + formate + H(+) [RHEA:17473]
